L-homocysteine biosynthesis in Amycolatopsis sacchari

Class: Amino-acid biosynthesis. Proteins placed by automatic annotation (unreviewed entries).

Sub-pathway: L-homocysteine from S-adenosyl-L-homocysteine
Step 1 of 1: adenosylhomocysteinase (EC 3.13.2.1). Genes: ahcY (SAMN05421835_12292, A0A1I3ZXQ7)
  S-adenosyl-L-homocysteine + H2O = L-homocysteine + adenosine [RHEA:21708]
